Glycosylphosphatidylinositol-anchor biosynthesis in Curtobacterium flaccumfaciens

Class: Glycolipid biosynthesis. Proteins placed by automatic annotation (unreviewed entries).

Other members. Genes: EDF64_111124 (A0A4R6DDH8), EDF64_102344 (A0A4R6DLY6), EDF64_101235 (A0A4V3BLK5)
